CTP biosynthesis via de novo pathway in Lachancea fermentati

Class: Pyrimidine metabolism. Proteins placed by automatic annotation (unreviewed entries).

Sub-pathway: CTP from UDP
Step 2 of 2: CTP synthase (glutamine hydrolyzing) (EC 6.3.4.2). Genes: LAFE_0G16732G (A0A1G4MIK2)
  UTP + L-glutamine + ATP + H2O = CTP + L-glutamate + ADP + phosphate + 2 H(+) [RHEA:26426]
